MapMan bin: Cell cycle organisation > mitosis and meiosis > metaphase to anaphase transition > Anaphase-Promoting Complex/Cyclosome (APC/C)-dependent ubiquitination > APC/C E3 ubiquitin protein ligase complex > catalytic core subcomplex > component APC10
Species: Oropetium thomaeum
Database: MapMan bin assignment (PLAZA 5.0)
Identifier: 13.3.3.1.1.3.2
Parent bin: Cell cycle organisation > mitosis and meiosis > metaphase to anaphase transition > Anaphase-Promoting Complex/Cyclosome (APC/C)-dependent ubiquitination > APC/C E3 ubiquitin protein ligase complex > catalytic core subcomplex

Genes assigned to this bin (1):
- Ot_Chr5_g03769
